# Oxidative phosphorylation - Candidatus Levibacter sp. Uisw_134_01
KEGG pathway levi00190
Organism: Candidatus Levibacter sp. Uisw_134_01 (Prokaryotes > Bacteria > Alphaproteobacteria > Levibacter)
Projected from a reference pathway through KEGG orthologs, so not all of it need apply to this organism.
Only part of this genome's gene assignments is listed here.
Class: Metabolism > Energy metabolism

## Genes
* atpA (ABXT66_00840): F-type H+/Na+-transporting ATPase subunit alpha [K02111; EC 7.1.2.2, 7.2.2.1]
* atpD (ABXT66_00850): F-type H+/Na+-transporting ATPase subunit beta [K02112; EC 7.1.2.2, 7.2.2.1]
